One subsystem of EMBL GEMs Bacillus alkalinitrilicus DSM 22532, a genome-scale metabolic model of Bacillus alkalinitrilicus DSM 22532: 3 reactions and 3 genes.
The model file names no subsystems; reactions are grouped by the subsystem or pathway that their identifiers have in BiGG, VMH, KEGG or MetaCyc, so a group may be only a fragment of its pathway.

1. Choline dehydrogenase, EC 1.1.1.1
   Choline + Nicotinamide adenine dinucleotide → Betaine aldehyde + H+ + Nicotinamide adenine dinucleotide - reduced  (cytosol)
   Genes: WP_078427780.1

2. D amino acid oxidase, EC 1.4.3.3
   D-Alanine + H2O + O2 → Hydrogen peroxide + Ammonium + Pyruvate  (cytosol)
   Genes: WP_078428812.1

3. G glutamyltransferase, EC 2.3.2.2
   L-Alanine + Reduced glutathione → Cys-Gly + 5 L Glutamyl L alanine  (cytosol)
   Genes: WP_078427804.1

Genes: WP_078427780.1, WP_078428812.1, WP_078427804.1

Subsystem: Other Amino Acid Metabolism